MapMan bin: Cell cycle organisation > mitosis and meiosis > meiotic recombination > meiotic crossover > FANCM-MHF DNA remodeling complex > component MHF1
Species: Miscanthus sinensis
Database: MapMan bin assignment (PLAZA 5.0)
Identifier: 13.3.5.5.4.2
Parent bin: Cell cycle organisation > mitosis and meiosis > meiotic recombination > meiotic crossover > FANCM-MHF DNA remodeling complex

Genes assigned to this bin (3):
- Misin11G057900
- Misin12G062000
- Misin08G068900
